AGORA2 Escherichia coli Mt1B1: Tyrosine metabolism
Organism: Escherichia coli Mt1B1
4 reactions and 5 genes.

reaction | equation | compartment | EC | gene rule | PMID
PPND: prephenate dehydrogenase | Nicotinamide adenine dinucleotide + Prephenate → 3-(4-hydroxyphenyl)pyruvate + Carbon dioxide + Nicotinamide adenine dinucleotide - reduced | cytosol | 1.3.1.12 | Escherichia_coli_Mt1B1__.RAST.CDS.2094 | -
34HPPOR: 4-Hydroxyphenylpyruvate:Oxygen Oxidoreductase | 3-(4-hydroxyphenyl)pyruvate + O2 → Carbon dioxide + homogentisate | cytosol | 1.13.11.27 | Escherichia_coli_Mt1B1__.RAST.CDS.105 | -
TYRTA: Tyrosine Transaminase | 2-Oxoglutarate + L-tyrosine ⇌ 3-(4-hydroxyphenyl)pyruvate + L-glutamate | cytosol | 2.6.1.1, 2.6.1.5, 2.6.1.57, 2.6.1.9 | Escherichia_coli_Mt1B1__.RAST.CDS.3864 or Escherichia_coli_Mt1B1__.RAST.CDS.370 or (unknown gene and Escherichia_coli_Mt1B1__.RAST.CDS.2645) | -
PPND2: PrephenateNADP+ oxidoreductase(decarboxylating) | Nicotinamide adenine dinucleotide phosphate + Prephenate → 3-(4-hydroxyphenyl)pyruvate + Carbon dioxide + Nicotinamide adenine dinucleotide phosphate - reduced | cytosol | 1.3.1.13 | Escherichia_coli_Mt1B1__.RAST.CDS.2094 | -